Chlorocyclohexane and chlorobenzene degradation in unclassified Ruminococcaceae (metagenomic species pangenome msp_0664)
Subsystem of Gut microbiome atlas model msp_0664, a genome-scale metabolic model of unclassified Ruminococcaceae (metagenomic species pangenome msp_0664). It holds 6 reactions.
The model file names no subsystems; reactions are grouped by the subsystem or pathway that their identifiers have in BiGG, VMH, KEGG or MetaCyc, so a group may be only a fragment of its pathway.

1. Chloroacetic acid halidohydrolase (rxn03599), EC 3.8.1.2, 3.8.1.3
   H2O + Chloroacetic acid <=> H+ + Cl- + Glycolate  (cytosol)

2. 1,3,4,6-Tetrachloro-1,4-cyclohexadiene chlorohydrolase (rxn03670), EC 3.8.1.5
   H2O + 1,3,4,6-Tetrachloro-1,4-cyclohexadiene <=> H+ + Cl- + 2,4,5-Trichloro-2,5-cyclohexadiene-1-ol  (cytosol)

3. rxn03671, EC 3.8.1.5
   H2O + 2,4,5-Trichloro-2,5-cyclohexadiene-1-ol <=> H+ + Cl- + 2,5-Dichloro-2,5-cyclohexadiene-1,4-diol  (cytosol)

4. beta-hexachlorocyclohexane halidohydrolase (rxn07484), EC 3.8.1.5
   H2O + beta-BHC <=> H+ + Cl- + beta-2,3,4,5,6-Pentachlorocyclohexanol  (cytosol)

5. beta-2,3,4,5,6-Pentachlorocyclohexanol halidohydrolase (rxn07485), EC 3.8.1.5
   H2O + beta-2,3,4,5,6-Pentachlorocyclohexanol <=> H+ + Cl- + beta-2,3,5,6-Tetrachloro-1,4-cyclohexanediol  (cytosol)

6. 2,5-dichloro-2,5-cyclohexadiene-1,4-diol:NAD+ oxidoreductase (rxn03557), EC 1.3.1.-
   NAD + 2,5-Dichloro-2,5-cyclohexadiene-1,4-diol => NADH + H+ + 2,5-Dichlorohydroquinone  (cytosol)